RNA processing > organelle machinery > pre-mRNA splicing > mitochondrial RNA splicing > splicing factor (ABO5)
Malus domestica, MapMan bin assignment (PLAZA 5.0)

Identifier: 16.11.4.2.3
Parent bin: RNA processing > organelle machinery > pre-mRNA splicing > mitochondrial RNA splicing

Genes assigned to this bin (2):
- MD09G1200200
- MD15G1412800
